One subsystem of 1433516.3 (emmamglass/ProbioticsAndWomensHealth), a genome-scale metabolic model of Streptococcus chosunensis: 6 reactions and 1 gene.
The model file names no subsystems; reactions are grouped by the subsystem or pathway that their identifiers have in BiGG, VMH, KEGG or MetaCyc, so a group may be only a fragment of its pathway.
Gene identifiers with a prefix, such as std:SPPN_06190, appear to be sequence matches in KEGG and can belong to other species.

1. 2-(2'-methylthio)ethylmalate hydroxymutase, EC 5.4.4.-
   2-(2'-Methylthio)ethylmalate <-> 3-(2'-Methylthio)ethylmalate  (cytosol)
   Genes: std:SPPN_06190

2. 2-(3'-methylthio)heptylmalate hydroxymutase, EC 5.4.4.-
   2-(7'-Methylthio)heptylmalate <-> 3-(7'-Methylthio)heptylmalate  (cytosol)
   Genes: std:SPPN_06190

3. 2-(3'-methylthio)butylmalate hydroxymutase, EC 5.4.4.-
   2-(4'-Methylthio)butylmalate <-> 3-(4'-Methylthio)butylmalate  (cytosol)
   Genes: std:SPPN_06190

4. 2-(3'-methylthio)pentylmalate hydroxymutase, EC 5.4.4.-
   2-(5'-Methylthio)pentylmalate <-> 3-(5'-Methylthio)pentylmalate  (cytosol)
   Genes: std:SPPN_06190

5. 2-(3'-methylthio)hexylmalate hydroxymutase, EC 5.4.4.-
   2-(6'-Methylthio)hexylmalate <-> 3-(6'-Methylthio)hexylmalate  (cytosol)
   Genes: std:SPPN_06190

6. 2-(3'-methylthio)propylmalate hydroxymutase, EC 5.4.4.-
   2-(3'-Methylthio)propylmalate <-> 3-(3'-Methylthio)propylmalate  (cytosol)
   Genes: std:SPPN_06190

Subsystem: Glucosinolate biosynthesis